# Penicillin and cephalosporin biosynthesis - Mycolicibacterium aubagnense
KEGG pathway maub00311
Organism: Mycolicibacterium aubagnense (Prokaryotes > Bacteria > Actinomycetota > Mycolicibacterium)
The steps and any description are KEGG's general ones. This genome's genes are matched to them by orthology.
Only part of this genome's gene assignments is listed here.
Class: Metabolism > Biosynthesis of other secondary metabolites

Reactions
  Penicillin => Penicilloic acid. Penicillin + H2O <=> Penicilloic acid (R06363, EC 3.5.2.6). Catalysed by beta-lactamase class A: MAUB_05240.
